# Predicted complex PCDHB12-PCDHB6
Organism: Homo sapiens
Complex Portal accession: CPX-20579

Components:
PCDHB6 (Protocadherin beta-6, UniProt Q9Y5E3)
PCDHB12 (Protocadherin beta-12, UniProt Q9Y5F1)

hu.MAP: huMAP3_05891.1
Evidence: machine learning method evidence used in automatic assertion (ECO:0008004)